EMBL GEMs Epibacterium ulvae U95: Methylglyoxal Metabolism
Organism: Epibacterium ulvae U95
7 reactions and 4 genes.
The model file names no subsystems; reactions are grouped by the subsystem or pathway that their identifiers have in BiGG, VMH, KEGG or MetaCyc, so a group may be only a fragment of its pathway.

1. Methylglyoxal synthase, EC 4.2.3.3
   Dihydroxyacetone phosphate → Methylglyoxal + Phosphate  (cytosol)
   Genes: none (spontaneous)

2. Aldose reductase (methylglyoxal), EC 1.1.1.-
   H+ + Methylglyoxal + Nicotinamide adenine dinucleotide phosphate - reduced → Acetol + Nicotinamide adenine dinucleotide phosphate  (cytosol)
   Genes: WP_090215769.1

3. D-Lactaldehyde:NAD+ 1-oxidoreductase, EC 1.1.1.79
   H+ + Methylglyoxal + Nicotinamide adenine dinucleotide - reduced → D-Lactaldehyde + Nicotinamide adenine dinucleotide  (cytosol)
   Genes: WP_090219296.1

4. Lacaldehyde reductase (R-propane-1,2-diol forming), EC 1.1.1.77
   H+ + D-Lactaldehyde + Nicotinamide adenine dinucleotide - reduced ⇌ (R)-Propane-1,2-diol + Nicotinamide adenine dinucleotide  (cytosol)

5. L-Lactaldehyde:NADP+ 1-oxidoreductase, EC 1.2.1.49
   H+ + Methylglyoxal + Nicotinamide adenine dinucleotide phosphate - reduced → L-Lactaldehyde + Nicotinamide adenine dinucleotide phosphate  (cytosol)

6. Lactoylglutathione lyase, EC 4.4.1.5
   Reduced glutathione + Methylglyoxal → (R)-S-Lactoylglutathione  (cytosol)
   Genes: WP_090216558.1

7. Hydroxyacylglutathione hydrolase, EC 3.1.2.6
   H2O + (R)-S-Lactoylglutathione → Reduced glutathione + H+ + D-Lactate  (cytosol)
   Genes: WP_090218624.1